Organism: Zea mays
Source: MapMan bin assignment (PLAZA 5.0)

Components (23):
LOC100280232, LOC541806, LOC542489, LOC542624, LOC100281579, LOC100281146, LOC541802, LOC100501706, LOC541807, LOC103647318, LOC542139, LOC542514, Zm00001eb276790, LOC542564, LOC542685, LOC103638772, LOC103647435, LOC541805, LOC100285405, LOC103642232, LOC541804, LOC103641803, LOC541803

Assembly (2):
LOC100275631, LOC103630318

Trafficking (5):
- LOC100274397 (Ubiquitin-specific protease family C19-related protein)
- LOC100282999 (cysteine-type endopeptidase/ ubiquitin thiolesterase)
- LOC103642038 (Ubiquitin-specific protease family C19-related protein)
- LOC100280073 (Ubiquitin-specific protease family C19-related protein)
- LOC103630192 (uncharacterized LOC103630192)

Microtubule-dependent insertion (10):
LOC100191827, LOC100191930, LOC100216660, LOC100276241, LOC100280717, LOC100280937, LOC100383970, LOC103632344, LOC103637845, Zm00001eb279480

Secondary (1):
- LOC100381867 (uncharacterized LOC100381867)

MapMan bin: Cell wall organisation > cellulose > cellulose synthase complex (CSC)
Identifier: 21.1.1
Parent bin: Cell wall organisation > cellulose
Child terms with annotated genes: Cell wall organisation > cellulose > cellulose synthase complex (CSC) > CSC components (23); Cell wall organisation > cellulose > cellulose synthase complex (CSC) > CSC assembly (2); Cell wall organisation > cellulose > cellulose synthase complex (CSC) > CSC trafficking (5); Cell wall organisation > cellulose > cellulose synthase complex (CSC) > microtubule-dependent CSC insertion (10); Cell wall organisation > cellulose > cellulose synthase complex (CSC) > secondary cell wall CSC (1)
